Lipid metabolism > glycerolipid biosynthesis > phosphatidylethanolamine > CDP-ethanolamine pathway > CTP:phosphorylethanolamine cytidylyltransferase
Brassica rapa, MapMan bin assignment (PLAZA 5.0)

Identifier: 5.2.4.1.3
Parent bin: Lipid metabolism > glycerolipid biosynthesis > phosphatidylethanolamine > CDP-ethanolamine pathway

Genes assigned to this bin (5):
BraA09t39590Z, BraA04t18417Z, BraA05t19709Z, BraA03t11387Z, BraA06t26713Z
